# Cell cycle organisation > DNA replication > telomere replication > telomerase ribonucleoprotein complex

Organism: Carpinus fangiana
Source: MapMan bin assignment (PLAZA 5.0)

Cell cycle organisation > DNA replication > telomere replication > telomerase ribonucleoprotein complex > reverse transcriptase protein component TERT (2):
Cfa026815 Cfa008089

Cell cycle organisation > DNA replication > telomere replication > telomerase ribonucleoprotein complex > associated component POT (4):
- Cfa011869
- Cfa023195
- Cfa019653
- Cfa025801

Cell cycle organisation > DNA replication > telomere replication > telomerase ribonucleoprotein complex > associated TERT:POT-interacting component ARM (1):
Cfa005432

Identifier: 13.2.5.1
Parent bin: Cell cycle organisation > DNA replication > telomere replication
Child terms with annotated genes: Cell cycle organisation > DNA replication > telomere replication > telomerase ribonucleoprotein complex > reverse transcriptase protein component TERT (2); Cell cycle organisation > DNA replication > telomere replication > telomerase ribonucleoprotein complex > associated component POT (4); Cell cycle organisation > DNA replication > telomere replication > telomerase ribonucleoprotein complex > associated TERT:POT-interacting component ARM (1)
